Novobiocin biosynthesis - Luteimonas yindakuii
KEGG pathway lus00401
Organism: Luteimonas yindakuii (Prokaryotes > Bacteria > other Gammaproteobacteria > Luteimonas)
The steps and any description are KEGG's general ones. This genome's genes are matched to them by orthology.
Class: Metabolism > Biosynthesis of other secondary metabolites

Reactions:
L-Tyrosine <=> 3-(4-Hydroxyphenyl)pyruvate. L-Tyrosine + 2-Oxoglutarate <=> 3-(4-Hydroxyphenyl)pyruvate + L-Glutamate (R00734, EC 2.6.1.57, 2.6.1.9). Catalysed by histidinol-phosphate aminotransferase: E5843_08525; aromatic-amino-acid transaminase: E5843_00525.
